L-isoleucine biosynthesis in Algoriphagus faecimaris

Class: Amino-acid biosynthesis. Proteins placed by automatic annotation (unreviewed entries).

Sub-pathway: L-isoleucine from 2-oxobutanoate
Step 1 of 4: acetolactate synthase (EC 2.2.1.6). Genes: SAMN04488104_100987 (A0A1G6QIH3), SAMN04488104_100988 (A0A1G6QJR7)
  2 pyruvate + H(+) = (2S)-2-acetolactate + CO2 [RHEA:25249]
Step 3 of 4: dihydroxy-acid dehydratase (EC 4.2.1.9). Genes: ilvD (SAMN04488104_100989, A0A1G6QJ67)
  (2R,3R)-2,3-dihydroxy-3-methylpentanoate = (S)-3-methyl-2-oxopentanoate + H2O [RHEA:27694]
  (2R)-2,3-dihydroxy-3-methylbutanoate = 3-methyl-2-oxobutanoate + H2O [RHEA:24809]
Step 4 of 4: branched-chain-amino-acid transaminase (EC 2.6.1.42). Genes: SAMN04488104_101594 (A0A1G6S5V6)
  L-leucine + 2-oxoglutarate = 4-methyl-2-oxopentanoate + L-glutamate [RHEA:18321]
  L-valine + 2-oxoglutarate = 3-methyl-2-oxobutanoate + L-glutamate [RHEA:24813]
  L-isoleucine + 2-oxoglutarate = (S)-3-methyl-2-oxopentanoate + L-glutamate [RHEA:24801]

Not placed at a step:
Other members. Genes: SAMN04488104_100986 (A0A1G6QI60)
